Target: Fbxo11
Organism: Mus musculus (translated from human by orthology)
Identifier: Q7TPD1
Protein name: F-box only protein 11

Regulation collected from pathway and interaction resources:
1. Ar (Androgen receptor) regulates transcription of Fbxo11 [HTRIdb; PMID 20610535]
2. Foxp3 (Forkhead box protein P3) regulates transcription of Fbxo11 [HTRIdb; PMID 20554955]
3. Gata3 (Trans-acting T-cell-specific transcription factor GATA-3) induces transcription of Fbxo11 [DoRothEA-A, HTRI, HTRIdb, PAZAR, DoRothEA confidence A; PMID 19559773]
4. Binding partners, no direction known: Cul1 [HINT, InnateDB, SPIKE; PMID 17098746, 22113614, 33961781, 21145461, 17145710]; Rbx1 [HINT, SPIKE; PMID 17098746, 22113614, 33961781, 17145710]; Skp1 [HINT, IntAct, SPIKE; PMID 17098746, 20596027, 22113614, 22632967, 33961781, 25416956, 29892012, 31515488, 17145710]